AMP biosynthesis via salvage pathway in Venturia nashicola

Class: Purine metabolism. Proteins placed by automatic annotation (unreviewed entries).

Sub-pathway: AMP from adenine
Step 1 of 1: adenine phosphoribosyltransferase (EC 2.4.2.7). Genes: E6O75_ATG08938 (A0A4Z1P4U9)
  AMP + diphosphate = 5-phospho-alpha-D-ribose 1-diphosphate + adenine [RHEA:16609]

Not placed at a step:
Other members. Genes: E6O75_ATG10683 (A0A4Z1NT80)
